MapMan bin: Protein homeostasis > protein quality control > smallHsp holdase chaperone activities > class-P protein
Species: Arabidopsis thaliana
Database: MapMan bin assignment (PLAZA 5.0)
Identifier: 19.1.8.11
Parent bin: Protein homeostasis > protein quality control > smallHsp holdase chaperone activities

Genes assigned to this bin (1):
- HSP21 (heat shock protein 21)
